NAD Metabolism in Vagococcus penaei CD276
Subsystem of EMBL GEMs Vagococcus penaei CD276, a genome-scale metabolic model of Vagococcus penaei CD276. It holds 4 reactions and 3 genes.
The model file names no subsystems; reactions are grouped by the subsystem or pathway that their identifiers have in BiGG, VMH, KEGG or MetaCyc, so a group may be only a fragment of its pathway.

1. Nicotinamide ribonucleotide phosphohydrolase, EC 3.1.3.5
   H2O + NMN => Phosphate + N Ribosylnicotinamide C11H15N2O5  (cytosol)
   Genes: WP_077275477.1

2. Purine nucleoside phosphorylase, EC 2.4.2.1
   Phosphate + N Ribosylnicotinamide C11H15N2O5 <=> H+ + Nicotinamide + Alpha-D-Ribose 1-phosphate  (cytosol)
   Genes: WP_077275996.1 or WP_077275997.1

3. Nicotinate D-ribonucleotide synthase (ATP), EC 2.7.1.173
   ATP + Nicotinate D-ribonucleoside => ADP + H+ + Nicotinate D-ribonucleotide  (cytosol)
   Genes: WP_077275477.1

4. 5'-nucleotidase, EC 3.1.3.5
   H2O + Nicotinate D-ribonucleotide => Phosphate + Nicotinate D-ribonucleoside  (cytosol)
   Genes: WP_077275477.1